2692236.3 (emmamglass/ProbioticsAndWomensHealth): alpha-Linolenic acid metabolism
Organism: Thalassovita mangrovi
3 reactions and 3 genes.
The model file names no subsystems; reactions are grouped by the subsystem or pathway that their identifiers have in BiGG, VMH, KEGG or MetaCyc, so a group may be only a fragment of its pathway.
Identifiers like rut:FIU92_18315 are KEGG genes, often of other species, which seem to stand in for this genome's matching genes.

reaction | equation | compartment | EC | gene rule | PMID
rxn07689_c: rxn07689 | (+)-7-Isojasmonic acid CoA + Acetyl-CoA <-> 3-Oxo-OPC4-CoA + CoA | cytosol | 2.3.1.16 | rut:FIU92_18315 or paby:Ga0080574_TMP170 or tgl:HFZ77_02770 | -
rxn07681_c: rxn07681 | OPC6-CoA + Acetyl-CoA <-> 3-Oxo-OPC8-CoA + CoA | cytosol | 2.3.1.16 | rut:FIU92_18315 or paby:Ga0080574_TMP170 or tgl:HFZ77_02770 | -
rxn07685_c: rxn07685 | OPC4-CoA + Acetyl-CoA <-> 3-Oxo-OPC6-CoA + CoA | cytosol | 2.3.1.16 | rut:FIU92_18315 or paby:Ga0080574_TMP170 or tgl:HFZ77_02770 | -

Genes: rut:FIU92_18315, paby:Ga0080574_TMP170, tgl:HFZ77_02770